(S)-allantoin degradation in Aquilegia coerulea

Class: Nitrogen metabolism. Proteins placed by automatic annotation (unreviewed entries).

Sub-pathway: allantoate from (S)-allantoin
Step 1 of 1: allantoinase (EC 3.5.2.5). Genes: AQUCO_02300203v1 (A0A2G5DCM0)
  (S)-allantoin + H2O = allantoate + H(+) [RHEA:17029]
